Organism: Glycine max
Source: MapMan bin assignment (MapMan store resource 533)

Genes assigned to this bin (2):
- LOC100800422 (transformation/transcription domain-associated protein)
- LOC100819389 (transformation/transcription domain-associated protein)

MapMan bin: RNA biosynthesis > RNA polymerase II-dependent transcription > transcription co-activation > SAGA complex > SPT recruitment module > assembly platform component TRA1
Identifier: 15.3.4.3.3.1
Parent bin: RNA biosynthesis > RNA polymerase II-dependent transcription > transcription co-activation > SAGA complex > SPT recruitment module
